# Cell division > cell cycle organisation > chromosome segregation > centromere assembly and maintenance > centromere maintenance factor (GIP)

Organism: Cucumis sativus
Source: MapMan bin assignment (MapMan store resource 536)

Genes assigned to this bin (1):
- csav3_2g010390

Identifier: 13.2.3.2.2
Parent bin: Cell division > cell cycle organisation > chromosome segregation > centromere assembly and maintenance
